Adenosylcobalamin biosynthesis in Pseudonocardia kunmingensis

Class: Cofactor biosynthesis. Proteins placed by automatic annotation (unreviewed entries).

Sub-pathway: cob(II)yrinate a,c-diamide from precorrin-2 (aerobic route)
Step 9 of 10: hydrogenobyrinic acid a,c-diamide synthase (glutamine-hydrolyzing) (EC 6.3.5.9). Genes: cobB (FB558_0955, A0A543DXY9)
  hydrogenobyrinate + 2 L-glutamine + 2 ATP + 2 H2O = hydrogenobyrinate a,c-diamide + 2 L-glutamate + 2 ADP + 2 phosphate + 2 H(+) [RHEA:12544]

Sub-pathway: adenosylcobalamin from cob(II)yrinate a,c-diamide
Step 2 of 7: corrinoid adenosyltransferase (EC 2.5.1.17). Genes: FB558_1767 (A0A543E082)
  2 cob(II)yrinate a,c diamide + reduced [electron-transfer flavoprotein] + 2 ATP = 2 adenosylcob(III)yrinate a,c-diamide + 2 triphosphate + oxidized [electron-transfer flavoprotein] + 3 H(+) [RHEA:11528]
  2 cob(II)alamin + reduced [electron-transfer flavoprotein] + 2 ATP = 2 adenosylcob(III)alamin + 2 triphosphate + oxidized [electron-transfer flavoprotein] + 3 H(+) [RHEA:28671]
Step 5 of 7: adenosylcobinamide-phosphate guanylyltransferase (EC 2.7.7.62); adenosylcobinamide kinase (EC 2.7.1.156). Genes: FB558_3467 (A0A543DNS7)
  adenosylcob(III)inamide phosphate + GTP + H(+) = adenosylcob(III)inamide-GDP + diphosphate [RHEA:22712]
  adenosylcob(III)inamide + ATP = adenosylcob(III)inamide phosphate + ADP + H(+) [RHEA:15769]
  adenosylcob(III)inamide + GTP = adenosylcob(III)inamide phosphate + GDP + H(+) [RHEA:15765]
Step 7 of 7: adenosylcobinamide-GDP ribazoletransferase (EC 2.7.8.26). Genes: cobS (FB558_3465, A0A543DNM8)
  alpha-ribazole 5'-phosphate + adenosylcob(III)inamide-GDP = adenosylcob(III)alamin 5'-phosphate + GMP + H(+) [RHEA:23560]
  alpha-ribazole + adenosylcob(III)inamide-GDP = adenosylcob(III)alamin + GMP + H(+) [RHEA:16049]

Not placed at a step:
Other members. Genes: FB558_7763 (A0A543D181), FB558_0933 (A0A543DXW4), FB558_0938 (A0A543DXX3), FB558_0950 (A0A543DXX8), cobQ (FB558_0962, A0A543DXY5), FB558_0951 (A0A543DXZ0), cobD (FB558_0964, A0A543DY15), FB558_0949 (A0A543DY55)
